MapMan bin: Protein translocation > nucleus > nucleocytoplasmic transport > nuclear pore complex (NPC) > outer ring > scaffold nucleoporin (NUP133)
Species: Oryza sativa ssp. indica
Database: MapMan bin assignment (PLAZA 5.0)
Identifier: 23.5.1.1.1.3
Parent bin: Protein translocation > nucleus > nucleocytoplasmic transport > nuclear pore complex (NPC) > outer ring

Genes assigned to this bin (1):
- OsR498G0305487700.01
